Organism: Hordeum vulgare
Source: MapMan bin assignment (PLAZA 5.0)

Genes assigned to this bin (1):
- Horvu_MOREX_2H01G581100

MapMan bin: Cell wall organisation > pectin > homogalacturonan > biosynthesis > methyltransferase (QUA)
Identifier: 21.3.1.1.2
Parent bin: Cell wall organisation > pectin > homogalacturonan > biosynthesis
